# Nutrient uptake > metal homeostasis > reduction-based strategy uptake

Organism: Oryza sativa Kitaake
Source: MapMan bin assignment (PLAZA 5.0)

Nutrient uptake > metal homeostasis > reduction-based strategy uptake > metal ion-chelate reductase (FRO) (2):
OsKitaake04g143600, OsKitaake04g235100

Identifier: 25.4.1
Parent bin: Nutrient uptake > metal homeostasis
Child terms with annotated genes: Nutrient uptake > metal homeostasis > reduction-based strategy uptake > metal ion-chelate reductase (FRO) (2)
